Organism: Gordonia soli NBRC 108243. Proteins placed by automatic annotation (unreviewed entries).

Sub-pathway: (S)-dihydroorotate from bicarbonate
Step 1 of 3: carbamoyl-phosphate synthase (glutamine-hydrolyzing) (EC 6.3.5.5); glutaminase (EC 3.5.1.2). Genes: carA (GS4_18_00840, M0QKJ1)
  hydrogencarbonate + L-glutamine + 2 ATP + H2O = carbamoyl phosphate + L-glutamate + 2 ADP + phosphate + 2 H(+) [RHEA:18633]
  L-glutamine + H2O = L-glutamate + NH4(+) [RHEA:15889]
Step 1 of 3: carbamoyl-phosphate synthase (glutamine-hydrolyzing) (EC 6.3.5.5); carbamoyl-phosphate synthase (ammonia) (EC 6.3.4.16). Genes: carB (GS4_18_00830, M0QJJ7)
  hydrogencarbonate + L-glutamine + 2 ATP + H2O = carbamoyl phosphate + L-glutamate + 2 ADP + phosphate + 2 H(+) [RHEA:18633]
  hydrogencarbonate + NH4(+) + 2 ATP = carbamoyl phosphate + 2 ADP + phosphate + 2 H(+) [RHEA:18029]
Step 2 of 3: aspartate carbamoyltransferase (EC 2.1.3.2). Genes: pyrB (GS4_18_00870, M0QK21)
  carbamoyl phosphate + L-aspartate = N-carbamoyl-L-aspartate + phosphate + H(+) [RHEA:20013]
Step 3 of 3: dihydroorotase (EC 3.5.2.3). Genes: pyrC (GS4_18_00860, M0QJR7)
  (S)-dihydroorotate + H2O = N-carbamoyl-L-aspartate + H(+) [RHEA:24296]

Sub-pathway: orotate from (S)-dihydroorotate (quinone route)
Step 1 of 1: dihydroorotate dehydrogenase (quinone) (EC 1.3.5.2). Genes: pyrD (GS4_18_00030, M0QJA9)
  (S)-dihydroorotate + a quinone = orotate + a quinol [RHEA:30187]

Sub-pathway: UMP from orotate
Step 1 of 2: orotate phosphoribosyltransferase (EC 2.4.2.10). Genes: pyrE (GS4_13_00040, M0QIP3)
  orotidine 5'-phosphate + diphosphate = orotate + 5-phospho-alpha-D-ribose 1-diphosphate [RHEA:10380]
Step 2 of 2: orotidine-5'-phosphate decarboxylase (EC 4.1.1.23). Genes: pyrF (GS4_18_00820, M0QK14)
  orotidine 5'-phosphate + H(+) = UMP + CO2 [RHEA:11596]

Pathway: UMP biosynthesis via de novo pathway (pyrimidine metabolism) in Gordonia soli NBRC 108243.
